Organism: Rattus norvegicus (translated from human by orthology)

Regulation collected from pathway and interaction resources:
- A0A0G2JSI8 regulates transcription of [this gene product] [HTRIdb; PMID 20610535]
- Foxp3 regulates transcription of [this gene product] [HTRIdb; PMID 20554955]

Target: A6JZJ0
Identifier: A6JZJ0